Tetrahydrofolate interconversion in Deinococcus koreensis

Class: One-carbon metabolism. Proteins placed by automatic annotation (unreviewed entries).

Member: glycine hydroxymethyltransferase (EC 2.1.2.1). Genes: glyA (CVO96_11740, A0A2K3UZI2)
  (6R)-5,10-methylene-5,6,7,8-tetrahydrofolate + glycine + H2O = (6S)-5,6,7,8-tetrahydrofolate + L-serine [RHEA:15481]
Member: methylenetetrahydrofolate dehydrogenase (NADP(+)) (EC 1.5.1.5); methenyltetrahydrofolate cyclohydrolase (EC 3.5.4.9). Genes: folD (CVO96_15810, A0A2K3V2W0)
  (6R)-5,10-methylene-5,6,7,8-tetrahydrofolate + NADP(+) = (6R)-5,10-methenyltetrahydrofolate + NADPH [RHEA:22812]
  (6R)-5,10-methenyltetrahydrofolate + H2O = (6R)-10-formyltetrahydrofolate + H(+) [RHEA:23700]
Member: methenyltetrahydrofolate cyclohydrolase (EC 3.5.4.9); methylenetetrahydrofolate dehydrogenase (NADP(+)) (EC 1.5.1.5). Genes: folD (CVO96_04000, A0A2K3UVT2)
  (6R)-5,10-methenyltetrahydrofolate + H2O = (6R)-10-formyltetrahydrofolate + H(+) [RHEA:23700]
  (6R)-5,10-methylene-5,6,7,8-tetrahydrofolate + NADP(+) = (6R)-5,10-methenyltetrahydrofolate + NADPH [RHEA:22812]
Other members. Genes: CVO96_15280 (A0A2K3V178)
